EMBL GEMs Lentzea kentuckyensis NRRL B 24416: Glucan Metabolism
Organism: Lentzea kentuckyensis NRRL B 24416
5 reactions and 4 genes.
The model file names no subsystems; reactions are grouped by the subsystem or pathway that their identifiers have in BiGG, VMH, KEGG or MetaCyc, so a group may be only a fragment of its pathway.

1. Glucan hydrolysis by beta-1,4- and beta-1,3 glucosidase
   3 H2O + Beta-1,3/1,4-glucan (Barley, n=4, Glc beta1->3,4 Glc) => 4 D-Glucose  (cytosol)
   Genes: WP_086664782.1 or WP_086666073.1 or WP_086666333.1

2. Glucan hydrolysis by beta-1,4- and beta-1,3 glucosidase
   5 H2O + Beta-1,3/1,4-glucan (Barley, n=6, Glc beta1->3,4 Glc) => 6 D-Glucose  (cytosol)
   Genes: WP_086664782.1 or WP_086666073.1 or WP_086666333.1

3. Glucan hydrolysis by beta-1,4- and beta-1,3 glucosidase
   249 H2O + Beta-1,3/1,4-glucan (Barley, n=1500, Glc beta1->3,4 Glc) => 250 Beta-1,3/1,4-glucan (Barley, n=6, Glc beta1->3,4 Glc)  (extracellular space)
   Genes: WP_086668262.1

4. Glucan hydrolysis by beta-1,4- and beta-1,3 glucosidase
   309 H2O + Beta-1,3/1,4-glucan (Barley, n=1500, Glc beta1->3,4 Glc) => 180 Beta-1,3/1,4-glucan (Barley, n=4, Glc beta1->3,4 Glc) + 130 Beta-1,3/1,4-glucan (Barley, n=6, Glc beta1->3,4 Glc)  (extracellular space)
   Genes: WP_086668262.1

5. Glucan hydrolysis by beta-1,4- and beta-1,3 glucosidase
   374 H2O + Beta-1,3/1,4-glucan (Barley, n=1500, Glc beta1->3,4 Glc) => 375 Beta-1,3/1,4-glucan (Barley, n=4, Glc beta1->3,4 Glc)  (extracellular space)
   Genes: WP_086668262.1